Nucleotides in Campylobacter helveticus ATCC 51209
Subsystem of EMBL GEMs Campylobacter helveticus ATCC 51209, a genome-scale metabolic model of Campylobacter helveticus ATCC 51209. It holds 3 reactions and 1 gene.
The model file names no subsystems; reactions are grouped by the subsystem or pathway that their identifiers have in BiGG, VMH, KEGG or MetaCyc, so a group may be only a fragment of its pathway.

1. Adenylate kinase (d form) (ADKd)
   DAMP + DATP ⇌ 2 DADP  (cytosol)

2. Adenylate kinase (CPK1)
   CMP + CTP ⇌ 2 CDP  (cytosol)

3. Sulfate adenylyltransferase (SADT), EC 2.7.7.4
   ATP + H+ + Sulfate → Adenosine 5'-phosphosulfate + Diphosphate  (cytosol)
   Genes: CHELV3228_RS07795